Pathway: RNA degradation - Thermobifida alba
KEGG pathway talx03018
Organism: Thermobifida alba (Prokaryotes > Bacteria > Actinomycetota > Thermobifida)
Derived from the reference map by orthology, which does not show that the pathway is active here.
Only part of this genome's gene assignments is listed here.
Class: Genetic Information Processing > Folding, sorting and degradation

Genes:
* eno (FOF52_19905): enolase 1/2/3 [K01689; EC 4.2.1.11]
* dnaK (FOF52_18570): molecular chaperone DnaK [K04043]
* groL (FOF52_13340): chaperonin GroEL [K04077; EC 5.6.1.7]
* groL (FOF52_18695): chaperonin GroEL [K04077; EC 5.6.1.7]
* rny (FOF52_00565): ribonucrease Y [K18682; EC 3.1.-.-]
